MapMan bin: RNA processing > pre-mRNA splicing > spliceosome assembly and disassembly > Intron-Lariat Spliceosome (ILS) complex > component STIPL
Species: Acer truncatum
Database: MapMan bin assignment (PLAZA 5.0)
Identifier: 16.2.7.3.2
Parent bin: RNA processing > pre-mRNA splicing > spliceosome assembly and disassembly > Intron-Lariat Spliceosome (ILS) complex

Genes assigned to this bin (2):
- Atru.chr12.1814
- Atru.chr6.914
